(S)-3-hydroxy-3-methylglutaryl-CoA degradation in Upupa epops

Class: Metabolic intermediate metabolism. Proteins placed by automatic annotation (unreviewed entries).

Sub-pathway: acetoacetate from (S)-3-hydroxy-3-methylglutaryl-CoA
Step 1 of 1: hydroxymethylglutaryl-CoA lyase (EC 4.1.3.4). Genes: Hmgcll1 (UPUEPO_R03329, A0A7K6AR30), Hmgcl (UPUEPO_R00432, A0A7K6AZ55)
  (3S)-3-hydroxy-3-methylglutaryl-CoA = acetoacetate + acetyl-CoA [RHEA:24404]
